Organism: Pseudoscardovia suis. Proteins placed by automatic annotation (unreviewed entries).

Member: glucose-6-phosphate isomerase (EC 5.3.1.9). Genes: pgi (PSSU_0952, A0A261EWU2)
  alpha-D-glucose 6-phosphate = beta-D-fructose 6-phosphate [RHEA:11816]
Member: triose-phosphate isomerase (EC 5.3.1.1). Genes: tpiA (PSSU_1391, A0A261ERT0)
  D-glyceraldehyde 3-phosphate = dihydroxyacetone phosphate [RHEA:18585]

Pathway: gluconeogenesis (carbohydrate biosynthesis) in Pseudoscardovia suis.
